One subsystem of EMBL GEMs Bacillus clarkii DSM 8720, a genome-scale metabolic model of Bacillus clarkii DSM 8720: 14 reactions and 8 genes.
The model file names no subsystems; reactions are grouped by the subsystem or pathway that their identifiers have in BiGG, VMH, KEGG or MetaCyc, so a group may be only a fragment of its pathway.

reaction | equation | compartment | EC | gene rule | PMID
3  nucleotidase  3  AMP | H2O + 3'-AMP -> Adenosine + Phosphate | cytosol | 3.1.3.6 | WP_078593983.1 | -
3  nucleotidase  3  UMP | H2O + 3'-UMP -> Phosphate + Uridine | cytosol | 3.1.3.6 | WP_078593983.1 | -
3  nucleotidase  3  cMP | H2O + 3'-cmp -> Cytidine + Phosphate | cytosol | 3.1.3.6 | WP_078593983.1 | -
3  nucleotidase  guanosine 3  phosphate | H2O + 3'-GMP -> Guanosine + Phosphate | cytosol | 3.1.3.6 | WP_078593983.1 | -
Deoxycytidine kinase | ATP + Deoxycytidine -> ADP + DCMP + H+ | cytosol | 2.7.1.145, 2.7.1.213, 2.7.1.74 | WP_078596851.1 | -
Deoxyinosine kinase | ATP + Deoxyinosine -> ADP + DIMP | cytosol | - | WP_078596850.1 | -
NAD kinase  GTP | GTP + NAD+ -> GDP + H+ + NADP+ | cytosol | 2.7.1.23 | WP_078595315.1 | -
NAD kinase  dATP | DATP + NAD+ -> DADP + H+ + NADP+ | cytosol | 2.7.1.23 | WP_078595315.1 | -
NAD kinase  dGTP | DGTP + NAD+ -> DGDP + H+ + NADP+ | cytosol | 2.7.1.23 | WP_078595315.1 | -
NAD kinase  dCTP | DCTP + NAD+ -> DCDP + H+ + NADP+ | cytosol | 2.7.1.23 | WP_078595315.1 | -
NAD kinase  dTTP | DTTP + NAD+ -> DTDP + H+ + NADP+ | cytosol | 2.7.1.23 | WP_078595315.1 | -
Phosphoribosylformylglycinamidine synthase | ATP + N2-Formyl-N1-(5-phospho-D-ribosyl)glycinamide + L-Glutamine + H2O -> ADP + 2-(Formamido)-N1-(5-phospho-D-ribosyl)acetamidine + L-Glutamate + 2 H+ + Phosphate | cytosol | 6.3.5.3 | WP_078592553.1 and WP_078592554.1 and WP_078592555.1 | -
Phosphoribosylaminoimidazole synthetase | ATP + 2-(Formamido)-N1-(5-phospho-D-ribosyl)acetamidine -> ADP + 5-amino-1-(5-phospho-D-ribosyl)imidazole + H+ + Phosphate | cytosol | 6.3.3.1 | WP_078592551.1 | -
Uricase | 2 H2O + O2 + Urate -> Allantoin + CO2 + Hydrogen peroxide | cytosol | 1.7.3.3 | - | -

Subsystem: Nucleotides and nucleic acids